L-cysteine biosynthesis in Trichlorobacter lovleyi SZ

Class: Amino-acid biosynthesis. Proteins placed by automatic annotation (unreviewed entries).

Sub-pathway: L-cysteine from L-serine
Step 2 of 2: cysteine synthase (EC 2.5.1.47). Genes: Glov_1024 (B3E623), Glov_3068 (B3E961)
  O-acetyl-L-serine + hydrogen sulfide = L-cysteine + acetate [RHEA:14829]
